LPS core biosynthesis in Tateyamaria omphalii

Class: Bacterial outer membrane biogenesis. Proteins placed by automatic annotation (unreviewed entries).

Member: lipid IVA 3-deoxy-D-manno-octulosonic acid transferase (EC 2.4.99.12). Genes: BWR18_08895 (A0A1P8MUL4), BWR18_15820 (A0A1P8MY21)
  lipid IVA (E. coli) + CMP-3-deoxy-beta-D-manno-octulosonate = alpha-Kdo-(2->6)-lipid IVA (E. coli) + CMP + H(+) [RHEA:28066]
